Pathway: N-Glycan biosynthesis - Octopus bimaculoides (California two-spot octopus)
KEGG pathway obi00510
Organism: Octopus bimaculoides (California two-spot octopus) (Eukaryotes > Animals > other Protostomes > Mollusks)
Genes are placed on KEGG's reference pathway by orthology. The organism may not use every step.
Class: Metabolism > Glycan biosynthesis and metabolism

[N-glycan precursor biosynthesis (module M00055, complete in this genome)]
1) Dolichyl phosphate => N-Acetyl-D-glucosaminyldiphosphodolichol. UDP-N-acetyl-alpha-D-glucosamine + Dolichyl phosphate <=> UMP + N-Acetyl-D-glucosaminyldiphosphodolichol (R05969, EC 2.7.8.15). Catalysed by UDP-N-acetylglucosamine--dolichyl-phosphate N-acetylglucosaminephosphotransferase: 106872152.
2) N-Acetyl-D-glucosaminyldiphosphodolichol => N,N'-Chitobiosyldiphosphodolichol. UDP-N-acetyl-D-glucosamine + N-Acetyl-D-glucosaminyldiphosphodolichol <=> UDP + N,N'-Chitobiosyldiphosphodolichol (R05970, EC 2.4.1.141). Catalysed by beta-1,4-N-acetylglucosaminyltransferase: 106872311; beta-1,4-N-acetylglucosaminyltransferase: 106883235.
3) N,N'-Chitobiosyldiphosphodolichol => (GlcNAc)2 (Man)1 (PP-Dol)1. GDP-D-mannose + N,N'-Chitobiosyldiphosphodolichol <=> GDP + G00003 (R05972, EC 2.4.1.142). Catalysed by beta-1,4-mannosyltransferase: 106882808.
4) (GlcNAc)2 (Man)1 (PP-Dol)1 => (GlcNAc)2 (Man)2 (PP-Dol)1. GDP-D-mannose + G00003 <=> GDP + G00004 (R05973, EC 2.4.1.132). Catalysed by alpha-1,3/alpha-1,6-mannosyltransferase: 106873336.
5) (GlcNAc)2 (Man)2 (PP-Dol)1 => (GlcNAc)2 (Man)3 (PP-Dol)1. GDP-D-mannose + G00004 <=> GDP + G00005 (R06238, EC 2.4.1.257). Catalysed by alpha-1,3/alpha-1,6-mannosyltransferase: 106873336.
6) (GlcNAc)2 (Man)3 (PP-Dol)1 => (GlcNAc)2 (Man)4 (PP-Dol)1. G00005 + GDP-D-mannose <=> G10526 + GDP (R06127, EC 2.4.1.131). Catalysed by alpha-1,2-mannosyltransferase: 106869257.
7) (GlcNAc)2 (Man)4 (PP-Dol)1 => (GlcNAc)2 (Man)5 (PP-Dol)1. G10526 + GDP-D-mannose <=> G00006 + GDP (R06128, EC 2.4.1.131). Catalysed by alpha-1,2-mannosyltransferase: 106869257.
8) (GlcNAc)2 (Man)5 (PP-Dol)1 => (GlcNAc)2 (Man)6 (PP-Dol)1. Dolichyl phosphate D-mannose + G00006 <=> Dolichyl phosphate + G10595 (R06258, EC 2.4.1.258). Catalysed by alpha-1,3-mannosyltransferase: 106874294.
9) (GlcNAc)2 (Man)6 (PP-Dol)1 => (GlcNAc)2 (Man)7 (PP-Dol)1. Dolichyl phosphate D-mannose + G10595 <=> Dolichyl phosphate + G10596 (R06259, EC 2.4.1.259). Catalysed by alpha-1,2-mannosyltransferase: 106873572.
10) (GlcNAc)2 (Man)7 (PP-Dol)1 => (GlcNAc)2 (Man)8 (PP-Dol)1. Dolichyl phosphate D-mannose + G10596 <=> Dolichyl phosphate + G10597 (R06260, EC 2.4.1.260). Catalysed by alpha-1,6-mannosyltransferase: 106867594.
11) (GlcNAc)2 (Man)8 (PP-Dol)1 => (GlcNAc)2 (Man)9 (PP-Dol)1. Dolichyl phosphate D-mannose + G10597 <=> Dolichyl phosphate + G00007 (R06261, EC 2.4.1.261). Catalysed by alpha-1,2-mannosyltransferase: 106873572.
12) From the substrate of step 1: Dolichyl phosphate => Dolichyl beta-D-glucosyl phosphate. UDP-glucose + Dolichyl phosphate <=> UDP + Dolichyl beta-D-glucosyl phosphate (R01005, EC 2.4.1.117). Catalysed by dolichyl-phosphate beta-glucosyltransferase: 106869719.
13) Dolichyl beta-D-glucosyl phosphate + (GlcNAc)2 (Man)9 (PP-Dol)1 => (Glc)1 (GlcNAc)2 (Man)9 (PP-Dol)1. Dolichyl D-glucosyl phosphate + G00007 <=> Dolichyl phosphate + G10598 (R06262, EC 2.4.1.267). Catalysed by alpha-1,3-glucosyltransferase: 106876492.
14) (Glc)1 (GlcNAc)2 (Man)9 (PP-Dol)1 => (Glc)2 (GlcNAc)2 (Man)9 (PP-Dol)1. Dolichyl D-glucosyl phosphate + G10598 <=> Dolichyl phosphate + G10599 (R06263, EC 2.4.1.265). Catalysed by alpha-1,3-glucosyltransferase: 106869268.
15) (Glc)2 (GlcNAc)2 (Man)9 (PP-Dol)1 => (Glc)3 (GlcNAc)2 (Man)9 (PP-Dol)1. Dolichyl D-glucosyl phosphate + G10599 <=> Dolichyl phosphate + G00008 (R06264, EC 2.4.1.256). Catalysed by alpha-1,2-glucosyltransferase: 106876907.

[N-glycan precursor trimming (module M00073, complete in this genome)]
1) (Glc)3 (GlcNAc)2 (Man)9 (Asn)1 => (Glc)2 (GlcNAc)2 (Man)9 (Asn)1. H2O + G00009 <=> beta-D-Glucose + G00171 (R05979, EC 3.2.1.106). Catalysed by mannosyl-oligosaccharide glucosidase: 106869785.
2) (Glc)2 (GlcNAc)2 (Man)9 (Asn)1 => (Glc)1 (GlcNAc)2 (Man)9 (Asn)1. H2O + G00171 <=> D-Glucose + G00010 (R05980, EC 3.2.1.207). Catalysed by mannosyl-oligosaccharide alpha-1,3-glucosidase: 106872213.
3) (Glc)1 (GlcNAc)2 (Man)9 (Asn)1 => (GlcNAc)2 (Man)9 (Asn)1. H2O + G00010 <=> D-Glucose + G00011 (R05981, EC 3.2.1.207). Catalysed by mannosyl-oligosaccharide alpha-1,3-glucosidase: 106872213.
4) (GlcNAc)2 (Man)9 (Asn)1 => (GlcNAc)2 (Man)8 (Asn)1. H2O + G00011 <=> D-Mannose + G10694 (R06722, EC 3.2.1.209). Catalysed by endoplasmic reticulum Man9GlcNAc2 1,2-alpha-mannosidase: 106884360.
5) (GlcNAc)2 (Man)8 (Asn)1 => (GlcNAc)2 (Man)5 (Asn)1. G10694 + 3 H2O <=> G00012 + 3 D-Mannose (R12479, EC 3.2.1.113). Catalysed by mannosyl-oligosaccharide alpha-1,2-mannosidase: 106870512.

[N-glycan biosynthesis, complex type (module M00075, partly present)]
1) (GlcNAc)3 (Man)5 (Asn)1 => (GlcNAc)3 (Man)3 (Asn)1. G00013 + 2 H2O <=> G00014 + 2 alpha-D-Mannose (R05984, EC 3.2.1.114). Catalysed by alpha-mannosidase II: 106875435, 106875688.
2) (GlcNAc)3 (Man)3 (Asn)1 => (GlcNAc)4 (Man)3 (Asn)1. UDP-N-acetyl-D-glucosamine + G00014 <=> UDP + G00015 (R05985, EC 2.4.1.143). Catalysed by alpha-1,6-mannosyl-glycoprotein beta-1,2-N-acetylglucosaminyltransferase: 106880532.
3) (GlcNAc)4 (Man)3 (Asn)1 => (GlcNAc)5 (Man)3 (Asn)1. Reaction R05986. No gene is listed for this step.
4) From the product of step 2: (GlcNAc)4 (Man)3 (Asn)1 => (GlcNAc)5 (Man)3 (Asn)1. UDP-N-acetyl-D-glucosamine + G00015 <=> UDP + G00020 (R05987, EC 2.4.1.145). Catalysed by alpha-1,3-mannosylglycoprotein beta-1,4-N-acetylglucosaminyltransferase A/B: 106871368.
5) (GlcNAc)5 (Man)3 (Asn)1 => (GlcNAc)6 (Man)3 (Asn)1. UDP-N-acetyl-D-glucosamine + G00020 <=> UDP + G00021 (R05991, EC 2.4.1.155). Catalysed by alpha-1,3(6)-mannosylglycoprotein beta-1,6-N-acetyl-glucosaminyltransferase: 106880226.
6) (GlcNAc)6 (Man)3 (Asn)1 => (GlcNAc)7 (Man)3 (Asn)1. Reaction R05992. No gene is listed for this step.
7) From the product of step 2: (GlcNAc)4 (Man)3 (Asn)1 => Core fucose. GDP-L-fucose + G00015 <=> GDP + Core fucose (R05988, EC 2.4.1.68). Catalysed by glycoprotein 6-alpha-L-fucosyltransferase: 106882187.
8) Core fucose => (Gal)2 (GlcNAc)4 (LFuc)1 (Man)3 (Asn)1. 2 UDP-D-galactose + Core fucose <=> 2 UDP + G00017 (R05989, EC 2.4.1.38). Catalysed by beta-1,4-galactosyltransferase 3: 106871325.
9) (Gal)2 (GlcNAc)4 (LFuc)1 (Man)3 (Asn)1 => DS 3. Reaction R05990. No gene is listed for this step.

[Further reactions]
(Glc)3 (GlcNAc)2 (Man)9 (PP-Dol)1 + Protein asparagine => Dolichyl diphosphate + (Glc)3 (GlcNAc)2 (Man)9 (Asn)1. Protein asparagine + G00008 <=> Dolichyl diphosphate + G00009 (R05976, EC 2.4.99.18). Catalysed by dolichyl-diphosphooligosaccharide---protein glycosyltransferase: 106881117, 106874680; dolichyl-diphosphooligosaccharide---protein glycosyltransferase subunit 1 (ribophorin I): 106877058; dolichyl-diphosphooligosaccharide---protein glycosyltransferase subunit 2 (ribophorin II): 106875807; dolichyl-diphosphooligosaccharide---protein glycosyltransferase subunit DAD1/OST2: 106881992; dolichyl-diphosphooligosaccharide---protein glycosyltransferase subunit DDOST/WBP1: 106868972; dolichyl-diphosphooligosaccharide---protein glycosyltransferase subunit MAGT1/TUSC3: 106867772; oligosaccharyltransferase complex subunit OSTC: 106870328.
Dolichol => Dolichyl phosphate. CTP + Dolichol <=> CDP + Dolichyl phosphate (R01018, EC 2.7.1.108). Catalysed by dolichol kinase: 106870889.
GDP-mannose + Dolichyl phosphate => Dolichyl phosphate D-mannose. GDP-mannose + Dolichyl phosphate <=> GDP + Dolichyl phosphate D-mannose (R01009, EC 2.4.1.83). Catalysed by dolichol-phosphate mannosyltransferase: 106876529; dolichol phosphate-mannose biosynthesis regulatory protein: 106878712; dolichol-phosphate mannosyltransferase subunit 3: 106871277.
(GlcNAc)2 (Man)5 (Asn)1 => (GlcNAc)3 (Man)5 (Asn)1. UDP-N-acetyl-D-glucosamine + G00012 <=> UDP + G00013 (R05983, EC 2.4.1.101). Catalysed by alpha-1,3-mannosyl-glycoprotein beta-1,2-N-acetylglucosaminyltransferase: 106874412.
Dolichyl diphosphate => Dolichyl phosphate. Dolichyl diphosphate + H2O <=> Dolichyl phosphate + Orthophosphate (R01004, EC 3.6.1.43). Catalysed by dolichyldiphosphatase: 106878687.
Polyprenol => Dolichol. Dolichol + NADP+ <=> Polyprenol + NADPH + H+ (R12299, EC 1.3.1.94). Catalysed by 3-oxo-5-alpha-steroid 4-dehydrogenase 3 / polyprenol reductase: 106867229.
ditrans,polycis-Polyprenal => Dolichal. Dolichal + NADP+ <=> ditrans,polycis-Polyprenal + NADPH + H+ (R13444, EC 1.3.1.94). Catalysed by 3-oxo-5-alpha-steroid 4-dehydrogenase 3 / polyprenol reductase: 106867229.

[Interactions and regulation (reference wiring, genes placed by orthology)]
106884360 [MAN1B] is linked to 106870512 [MAN1A_C] (relation type not given).
106870512 [MAN1A_C] is linked to 106874412 [MGAT1] (relation type not given).

[Modules complete in this genome]
N-glycan precursor biosynthesis (M00055)
N-glycosylation by oligosaccharyltransferase (M00072)
N-glycan precursor trimming (M00073)
